# Flavone and flavonol biosynthesis - Cynara cardunculus var. scolymus (artichoke)
KEGG pathway ccav00944
Organism: Cynara cardunculus var. scolymus (artichoke) (Eukaryotes > Plants > Eudicots > Daisy family)
Projected from a reference pathway through KEGG orthologs, so not all of it need apply to this organism.
Class: Metabolism > Biosynthesis of other secondary metabolites

Flavones and flavonols (3-hydroxyflavones) are common flavonoids in the plant kingdom. They are synthesized as part of the flavonoid modification pathways in aglycone and glucoside forms.

## Reactions
* Apigenin => Luteolin. Apigenin + [Reduced NADPH---hemoprotein reductase] + Oxygen <=> Luteolin + [Oxidized NADPH---hemoprotein reductase] + H2O (R06537, EC 1.14.14.82). Catalysed by flavonoid 3'-monooxygenase: LOC112514430 (112514430).
* Kaempferol => Quercetin. Kaempferol + [Reduced NADPH---hemoprotein reductase] + Oxygen <=> Quercetin + [Oxidized NADPH---hemoprotein reductase] + H2O (R06538, EC 1.14.14.82). Catalysed by flavonoid 3'-monooxygenase: LOC112514430.
* Isoquercitrin => Rutin. Isoquercitrin + UDP-L-rhamnose <=> Rutin + UDP (R04900, EC 2.4.1.159). Catalysed by flavonol-3-O-glucoside L-rhamnosyltransferase: 112518423.
* Isoquercitrin => Quercetin 3-O-beta-D-glucosyl-(1->2)-beta-D-glucoside. Isoquercitrin + UDP-glucose <=> Quercetin 3-O-beta-D-glucosyl-(1->2)-beta-D-glucoside + UDP (R06812, EC 2.4.1.239). Catalysed by flavonol-3-O-glucoside/galactoside glucosyltransferase: 112522431.
* Kaempferol 3-O-glucoside => Kaempferol 3-O-beta-D-glucosyl-(1->2)-beta-D-glucoside. Kaempferol 3-O-glucoside + UDP-glucose <=> Kaempferol 3-O-beta-D-glucosyl-(1->2)-beta-D-glucoside + UDP (R06804, EC 2.4.1.239). Catalysed by flavonol-3-O-glucoside/galactoside glucosyltransferase: 112522431.
* Kaempferol 3-O-glucoside => Kaempferol-3-O-rutinoside. Kaempferol 3-O-glucoside + UDP-L-rhamnose <=> Kaempferol-3-O-rutinoside + UDP (R12046, EC 2.4.1.159). Catalysed by flavonol-3-O-glucoside L-rhamnosyltransferase: 112518423.
* Kaempferol-3-O-galactoside => Kaempferol 3-O-beta-D-glucosylgalactoside. Kaempferol-3-O-galactoside + UDP-glucose <=> Kaempferol 3-O-beta-D-glucosylgalactoside + UDP (R08128, EC 2.4.1.-). Catalysed by flavonol-3-O-glucoside/galactoside glucosyltransferase: 112522431.
